# Riboflavin metabolism - Psychroflexus sp. ALD_RP9
KEGG pathway psyd00740
Organism: Psychroflexus sp. ALD_RP9 (Prokaryotes > Bacteria > Bacteroidota > Psychroflexus)
Genes are placed on KEGG's reference pathway by orthology. The organism may not use every step.
Only part of this genome's gene assignments is listed here.
Class: Metabolism > Metabolism of cofactors and vitamins

Riboflavin biosynthesis, plants and bacteria, GTP => riboflavin/FMN/FAD (module M00125, partly present):
1) GTP => 2,5-Diamino-6-(5-phospho-D-ribosylamino)pyrimidin-4(3H)-one. GTP + 4 H2O <=> Formate + 2,5-Diamino-6-(5-phospho-D-ribosylamino)pyrimidin-4(3H)-one + 2 Orthophosphate (R00425, EC 3.5.4.25). Catalysed by 3,4-dihydroxy 2-butanone 4-phosphate synthase / GTP cyclohydrolase II: ribB (IMZ30_10570).
2) 2,5-Diamino-6-(5-phospho-D-ribosylamino)pyrimidin-4(3H)-one => 5-Amino-6-(5'-phosphoribosylamino)uracil. 2,5-Diamino-6-(5-phospho-D-ribosylamino)pyrimidin-4(3H)-one + H2O <=> 5-Amino-6-(5'-phosphoribosylamino)uracil + Ammonia (R03459, EC 3.5.4.26). Catalysed by diaminohydroxyphosphoribosylaminopyrimidine deaminase / 5-amino-6-(5-phosphoribosylamino)uracil reductase: ribD (IMZ30_11970).
3) 5-Amino-6-(5'-phosphoribosylamino)uracil => 5-Amino-6-(5'-phospho-D-ribitylamino)uracil. 5-Amino-6-(5'-phospho-D-ribitylamino)uracil + NADP+ <=> 5-Amino-6-(5'-phosphoribosylamino)uracil + NADPH + H+ (R03458, EC 1.1.1.193). Catalysed by diaminohydroxyphosphoribosylaminopyrimidine deaminase / 5-amino-6-(5-phosphoribosylamino)uracil reductase: ribD.
4) 5-Amino-6-(5'-phospho-D-ribitylamino)uracil => 5-Amino-6-(1-D-ribitylamino)uracil. Reaction R07280.
5) New starting compound: D-Ribulose 5-phosphate => L-3,4-Dihydroxybutan-2-one 4-phosphate. D-Ribulose 5-phosphate <=> L-3,4-Dihydroxybutan-2-one 4-phosphate + Formate (R07281, EC 4.1.99.12). Catalysed by 3,4-dihydroxy 2-butanone 4-phosphate synthase / GTP cyclohydrolase II: ribB.
6) 5-Amino-6-(1-D-ribitylamino)uracil + L-3,4-Dihydroxybutan-2-one 4-phosphate => 6,7-Dimethyl-8-(D-ribityl)lumazine. 5-Amino-6-(1-D-ribitylamino)uracil + L-3,4-Dihydroxybutan-2-one 4-phosphate <=> 6,7-Dimethyl-8-(D-ribityl)lumazine + 2 H2O + Orthophosphate (R04457, EC 2.5.1.78). Catalysed by 6,7-dimethyl-8-ribityllumazine synthase: IMZ30_01785.
7) 6,7-Dimethyl-8-(D-ribityl)lumazine => Riboflavin. 2 6,7-Dimethyl-8-(D-ribityl)lumazine <=> Riboflavin + 5-Amino-6-(1-D-ribitylamino)uracil (R00066, EC 2.5.1.9). Catalysed by riboflavin synthase: IMZ30_06215.
8) Riboflavin => FMN. ATP + Riboflavin <=> ADP + FMN (R00549, EC 2.7.1.26). Catalysed by riboflavin kinase / FMN adenylyltransferase: IMZ30_07015.
9) FMN => FAD. ATP + FMN <=> Diphosphate + FAD (R00161, EC 2.7.7.2). Catalysed by riboflavin kinase / FMN adenylyltransferase: IMZ30_07015.
